D-glycero-D-manno-heptose 7-phosphate biosynthesis in Formivibrio citricus

Class: Carbohydrate biosynthesis. Proteins placed by automatic annotation (unreviewed entries).

Sub-pathway: D-glycero-alpha-D-manno-heptose 7-phosphate and D-glycero-beta-D-manno-heptose 7-phosphate from sedoheptulose 7-phosphate
Step 1 of 1: D-sedoheptulose-7-phosphate isomerase (EC 5.3.1.28). Genes: gmhA (SAMN05660284_01540, A0A1I4Z5Z1)
  2 D-sedoheptulose 7-phosphate = D-glycero-alpha-D-manno-heptose 7-phosphate + D-glycero-beta-D-manno-heptose 7-phosphate [RHEA:27489]
